A KEGG organism pathway
Organism: Acidipropionibacterium acidipropionici ATCC 4875 (Prokaryotes > Bacteria > Actinomycetota > Acidipropionibacterium)
The steps and any description are KEGG's general ones. This genome's genes are matched to them by orthology.

Reactions:
- L-Tyrosine <=> 3-(4-Hydroxyphenyl)pyruvate. L-Tyrosine + 2-Oxoglutarate <=> 3-(4-Hydroxyphenyl)pyruvate + L-Glutamate (R00734, EC 2.6.1.9). Catalysed by histidinol-phosphate aminotransferase: PACID_01090, his8 (PACID_18090).
- Prephenate => 3-(4-Hydroxyphenyl)pyruvate. Prephenate + NAD+ <=> 3-(4-Hydroxyphenyl)pyruvate + CO2 + NADH + H+ (R01728, EC 1.3.1.12). Catalysed by prephenate dehydrogenase: PACID_17490.

This pathway is Novobiocin biosynthesis - Acidipropionibacterium acidipropionici ATCC 4875.
KEGG pathway pbo00401
Class: Metabolism > Biosynthesis of other secondary metabolites
